4-aminobutanoate degradation in Brassica rapa

Class: Amino-acid degradation. Proteins placed by automatic annotation (unreviewed entries).

Member: succinate-semialdehyde dehydrogenase (NAD(+)) (EC 1.2.1.24); succinate-semialdehyde dehydrogenase [NAD(P)(+)] (EC 1.2.1.16). Genes: Bra035119 (A0A397YST0)
  succinate semialdehyde + NAD(+) + H2O = succinate + NADH + 2 H(+) [RHEA:13217]
Other members. Genes: BRAPAZ1V2_A07P46420.2 (A0A8D9HSE6)
